Organism: Helianthus annuus
Source: SunflowerCyc enzyme list, placed on PMN pathways by enzyme name (computationally predicted pathway/genome database)

Reactions in order:
1. a CDP-diacylglycerol + L-serine => CMP + a phosphatidylserine + H+ (EC 2.7.8.8)
   enzyme: phosphatidylserine synthase, encoded by HanXRQChr14g0459241, HanXRQChr17g0553131
2. a phosphatidylserine + H+ => a phosphatidylethanolamine + CO2 (EC 4.1.1.65)
   enzyme: phosphatidylserine decarboxylase, encoded by HanXRQChr16g0510961, HanXRQChr04g0126841, HanXRQChr03g0065791, HanXRQChr11g0337651

Genes (6): HanXRQChr14g0459241, HanXRQChr17g0553131, HanXRQChr16g0510961, HanXRQChr04g0126841, HanXRQChr03g0065791, HanXRQChr11g0337651

Pathway name: phosphatidylserine and phosphatidylethanolamine biosynthesis I

Identifier: PWY-5669
Pathway class: Phosphatidylethanolamine Biosynthesis; Phosphatidylserine Biosynthesis
Linked pathways: glycerone phosphate -> glycolysis I (from glucose 6-phosphate); a CDP-diacylglycerol -> CDP-diacylglycerol biosynthesis I
Evidence in the reference record: experimental

Summary (from the reference record of this pathway):
Phospholipids are the major structural components of biological membranes in plants, animals, and yeasts. In plants, phospholipids predominate extra-chloroplast membranes including the plasma membrane, mitochondria membrane, endoplasmic reticulum, and microsomal membrane, with phosphatidylcholine and phosphatidylethanolamine being the major constituents. Phospholipids are mostly synthesized in the endoplasmic reticulum membrane. Once synthesized, they are transported to other phospholipid containing membranes. There are at least three different pathways contribute to phosphatidylethanolamine biosynthesis, the decarboxylation pathway (depicted here), the phosphoethanolamine transfer pathway (phosphatidylethanolamine biosynthesis II), and the base (head group) exchange reaction (an L-1-phosphatidylethanolamine + L-serine → a 3-O-sn-phosphatidyl-L-serine + ethanolamine). The phosphoethanolamine transfer pathway (phosphatidylethanolamine biosynthesis II) is believed to be the major pathway in phosphatidylserine biosynthesis.
